# Carbohydrate metabolism > sucrose metabolism > translocation > sucrose transporter

Organism: Marchantia polymorpha
Source: MapMan bin assignment (MapMan store resource 538)

Genes assigned to this bin (1):
- mapoly0037s0109

Identifier: 3.1.3.1
Parent bin: Carbohydrate metabolism > sucrose metabolism > translocation
